Organism: Panicum hallii
Source: MapMan bin assignment (PLAZA 5.0)

Genes assigned to this bin (1):
- Pahal.1G017400

MapMan bin: Phytohormone action > salicylic acid > transport > salicylic acid transporter (EDS5)
Identifier: 11.8.4.1
Parent bin: Phytohormone action > salicylic acid > transport
